AMP biosynthesis via de novo pathway in Phallusia mammillata

Class: Purine metabolism. Proteins placed by automatic annotation (unreviewed entries).

Sub-pathway: AMP from IMP
Step 1 of 2: adenylosuccinate synthase (EC 6.3.4.4). Genes: Adss (A0A6F9D5E9)
  IMP + L-aspartate + GTP = N(6)-(1,2-dicarboxyethyl)-AMP + GDP + phosphate + 2 H(+) [RHEA:15753]
Step 2 of 2: adenylosuccinate lyase (EC 4.3.2.2). Genes: Adsl (A0A6F9D6I0)
  N(6)-(1,2-dicarboxyethyl)-AMP = fumarate + AMP [RHEA:16853]
  (2S)-2-[5-amino-1-(5-phospho-beta-D-ribosyl)imidazole-4-carboxamido]succinate = 5-amino-1-(5-phospho-beta-D-ribosyl)imidazole-4-carboxamide + fumarate [RHEA:23920]
